Purine biosynthesis in Bryobacterales bacterium F-183

Genome GCA_016865505.2 (Acidobacteriota); 16 of 20 orthologous groups present.

- PurF, Glutamine phosphoribosylpyrophosphate amidotransferase (COG0034; EC 2.4.2.14): F183_A03760 (BDC48060.1, 466 aa)
- PurD, Phosphoribosylamine-glycine ligase (COG0151; EC 6.3.4.13): F183_A08960 (BDC48580.1, 409 aa)
- PurN, Folate-dependent phosphoribosylglycinamide formyltransferase (COG0299; EC 2.1.2.2): F183_A01010 (BDC47785.1, 201 aa)
- PurL1, Phosphoribosylformylglycinamidine (FGAM) synthase, synthetase domain (COG0046; EC 6.3.5.3): F183_A10110 (BDC48695.1, 737 aa)
- PurL2, Phosphoribosylformylglycinamidine (FGAM) synthase, glutamine amidotransferase domain (COG0047; EC 6.3.5.3): F183_A10120 (BDC48696.1, 230 aa)
- PurS, Phosphoribosylformylglycinamidine (FGAM) synthase, PurS subunit (COG1828; EC 6.3.5.3): F183_A34280 (BDC51112.1, 130 aa)
- PurM, Phosphoribosylaminoimidazole (AIR) synthetase (COG0150; EC 6.3.3.1): F183_A01020 (BDC47786.1, 347 aa)
- PurK, Phosphoribosylaminoimidazole carboxylase (NCAIR synthetase) (COG0026; EC 6.3.4.18): F183_A33250 (BDC51009.1, 376 aa)
- PurE, Phosphoribosylcarboxyaminoimidazole (NCAIR) mutase (COG0041; EC 5.4.99.18): F183_A33240 (BDC51008.1, 160 aa)
- PurC, Phosphoribosylaminoimidazole-succinocarboxamide (SAICAR) synthase (COG0152; EC 6.3.2.6): F183_A40810 (BDC51766.1, 298 aa)
- PurB, Adenylosuccinate lyase (COG0015; EC 4.3.2.2): F183_A40770 (BDC51762.1, 436 aa)
- PurH, Phosphoribosylaminoimidazolecarboxamide formyltransferase (AICAR transformylase) (COG0138; EC 2.1.2.3): F183_A23600 (BDC50044.1, 531 aa)
- PurA, Adenylosuccinate synthase (COG0104; EC 6.3.4.4): F183_A13910 (BDC49075.1, 442 aa)
- GuaB, IMP dehydrogenase/GMP reductase (COG0516; EC 1.1.1.205): F183_A18320 (BDC49516.1, 486 aa)
- GuaA1, GMP synthase, glutamine amidotransferase domain (COG0518; EC 6.3.5.2): F183_A34220 (BDC51106.1, 582 aa)
- GuaA2, GMP synthase, PP-ATPase domain/subunit (COG0519; EC 6.3.5.2): F183_A34220 (BDC51106.1, 582 aa)
Not found in this genome: PurT (COG0027), PurU (COG0788), PurP (COG1759), PurO (COG3363)
